Glycine, serine and threonine metabolism in Nevskia soli DSM 19509
Subsystem of EMBL GEMs Nevskia soli DSM 19509, a genome-scale metabolic model of Nevskia soli DSM 19509. It holds 3 reactions and 3 genes.
The model file names no subsystems; reactions are grouped by the subsystem or pathway that their identifiers have in BiGG, VMH, KEGG or MetaCyc, so a group may be only a fragment of its pathway.

- Betaine aldehyde + H2O + NAD+ → Glycine betaine + 2 H+ + NADH in the cytosol. Betaine-aldehyde dehydrogenase (EC 1.2.1.8), encoded by WP_036516464.1.
- Hydrogen sulfide + L-Serine → L-Cysteine + H2O in the cytosol. L-cysteine (EC 4.2.1.22), encoded by WP_029920084.1.
- L-Serine → H+ + Pyruvate + Ammonia in the cytosol. SER AL (EC 4.3.1.19), encoded by WP_029919335.1.